L-proline biosynthesis in Serilophus lunatus

Class: Amino-acid biosynthesis. Proteins placed by automatic annotation (unreviewed entries).

Sub-pathway: L-glutamate 5-semialdehyde from L-glutamate
Step 2 of 2: glutamate-5-semialdehyde dehydrogenase (EC 1.2.1.41); glutamate 5-kinase (EC 2.7.2.11). Genes: Aldh18a1 (SERLUN_R13318, A0A7L1CXE2)
  L-glutamate 5-semialdehyde + phosphate + NADP(+) = L-glutamyl 5-phosphate + NADPH + H(+) [RHEA:19541]
  L-glutamate + ATP = L-glutamyl 5-phosphate + ADP [RHEA:14877]

Sub-pathway: L-glutamate 5-semialdehyde from L-ornithine
Step 1 of 1: ornithine aminotransferase (EC 2.6.1.13). Genes: Oat (SERLUN_R08169, A0A7L1D2H7)
  a 2-oxocarboxylate + L-ornithine = L-glutamate 5-semialdehyde + an L-alpha-amino acid [RHEA:13877]
  L-ornithine + 2-oxoglutarate = L-glutamate 5-semialdehyde + L-glutamate [RHEA:25160]

Sub-pathway: L-proline from L-glutamate 5-semialdehyde
Step 1 of 1: pyrroline-5-carboxylate reductase (EC 1.5.1.2). Genes: Pycr3 (SERLUN_R02798, A0A7L1CI90)
  L-proline + NAD(+) = (S)-1-pyrroline-5-carboxylate + NADH + 2 H(+) [RHEA:14105]
  L-proline + NADP(+) = (S)-1-pyrroline-5-carboxylate + NADPH + 2 H(+) [RHEA:14109]
Step 1 of 1: pyrroline-5-carboxylate reductase (EC 1.5.1.2). Genes: Pycr2 (SERLUN_R04781, A0A7L1CSY0)
  L-proline + NADP(+) = (S)-1-pyrroline-5-carboxylate + NADPH + 2 H(+) [RHEA:14109]
  L-proline + NAD(+) = (S)-1-pyrroline-5-carboxylate + NADH + 2 H(+) [RHEA:14105]
